# Secondary metabolism > betaines > glycinebetaine biosynthesis > betaine-aldehyde dehydrogenase

Organism: Oropetium thomaeum
Source: MapMan bin assignment (PLAZA 5.0)

Genes assigned to this bin (2):
- Ot_Chr9_g02293
- Ot_Chr6_g22706

Identifier: 9.3.1.2
Parent bin: Secondary metabolism > betaines > glycinebetaine biosynthesis
